# RNA processing > organelle machinery > RNA modification > C-to-U RNA editing > PPR-type RNA editing factor activities > RNA editing factor (MEF9)

Organism: Aegilops tauschii
Source: MapMan bin assignment (PLAZA 5.0)

Genes assigned to this bin (1):
- AET7Gv20481900

Identifier: 16.11.3.3.4.7
Parent bin: RNA processing > organelle machinery > RNA modification > C-to-U RNA editing > PPR-type RNA editing factor activities
